Pyridoxal 5'-phosphate biosynthesis in Micromonospora humi

Class: Cofactor biosynthesis. Proteins placed by automatic annotation (unreviewed entries).

Member: pyridoxal 5'-phosphate synthase (glutamine hydrolyzing) (EC 4.3.3.6). Genes: pdxS (GA0070213_111150, A0A1C5JIX7)
  aldehydo-D-ribose 5-phosphate + D-glyceraldehyde 3-phosphate + L-glutamine = pyridoxal 5'-phosphate + L-glutamate + phosphate + 3 H2O + H(+) [RHEA:31507]
Member: pyridoxal 5'-phosphate synthase (glutamine hydrolyzing) (EC 4.3.3.6); glutaminase (EC 3.5.1.2). Genes: pdxT (GA0070213_111149, A0A1C5JIV1)
  aldehydo-D-ribose 5-phosphate + D-glyceraldehyde 3-phosphate + L-glutamine = pyridoxal 5'-phosphate + L-glutamate + phosphate + 3 H2O + H(+) [RHEA:31507]
  L-glutamine + H2O = L-glutamate + NH4(+) [RHEA:15889]
